Clusters of the STRING functional association network
Organism: Cajanus cajan

Mixed, incl. H2C2 zinc finger, and Aspartic peptidase, active site: KK1_048225, KK1_041390, KK1_031952, KK1_031228, KK1_031222, KK1_028744, KK1_026267, KK1_014482, KK1_016095, KK1_022672, KK1_005046, KK1_047294
Mixed, incl. H2C2 zinc finger, and Chromatin organization modifier domain: KK1_031228, KK1_026267, KK1_014482, KK1_016095, KK1_022672, KK1_005046
Chromatin organization modifier domain, and Integrase zinc-binding domain: KK1_046266, KK1_043125, KK1_031994, KK1_028334, KK1_001856, KK1_005296
Chromo-like domain superfamily, and Integrase zinc-binding domain: KK1_038751, KK1_033085, KK1_032766, KK1_014607, KK1_018314
Mixed, incl. Chromo-like domain superfamily, and Retroviral aspartyl protease: KK1_048154, KK1_046121, KK1_042887, KK1_037590, KK1_036313, KK1_032059, KK1_031950, KK1_028091, KK1_026524, KK1_002921, KK1_004299, KK1_049164
Mixed, incl. Chromo/chromo shadow domain: KK1_048154, KK1_037590, KK1_032059, KK1_002921, KK1_004299
Integrase zinc-binding domain: KK1_046121, KK1_042887, KK1_031950, KK1_028091, KK1_026524, KK1_049164
Malic oxidoreductase, and Formate metabolic process: KK1_041631, KK1_039437, KK1_039438, KK1_036361, KK1_035616, KK1_000319, KK1_001756, KK1_023424, KK1_019001, KK1_020749, KK1_021310
Chromo (CHRromatin Organisation MOdifier) domain, and Zinc finger, CCHC-type: KK1_044757, KK1_034590, KK1_029250, KK1_000098, KK1_016104, KK1_011108
Malic oxidoreductase, and Malate dehydrogenase, active site: KK1_035616, KK1_001756, KK1_023424, KK1_019001, KK1_021310
Integrase zinc-binding domain: KK1_046327, KK1_042967, KK1_042757, KK1_037175, KK1_035607, KK1_033368, KK1_033398, KK1_032490, KK1_025523, KK1_024701, KK1_024767, KK1_024384, KK1_002110, KK1_004623, KK1_015932, KK1_019294, KK1_019329, KK1_022334, KK1_006220, KK1_006541, KK1_020274, KK1_021010, KK1_049326, KK1_049249
Mostly uncharacterized, incl. Gag-polyprotein putative aspartyl protease, and Integrase core domain: KK1_042967, KK1_033368, KK1_032490, KK1_025523, KK1_024767, KK1_024384, KK1_002110, KK1_015932, KK1_019329, KK1_022334, KK1_006541, KK1_049326
Mostly uncharacterized, incl. Integrase core domain: KK1_024767, KK1_002110, KK1_015932, KK1_019329, KK1_022334, KK1_006541, KK1_049326
Gag-polyprotein putative aspartyl protease, and Integrase zinc-binding domain: KK1_042967, KK1_033368, KK1_032490, KK1_025523, KK1_024384
Chromatin organization modifier domain, and Integrase zinc-binding domain: KK1_046327, KK1_042757, KK1_037175, KK1_035607, KK1_033398, KK1_024701, KK1_004623, KK1_019294, KK1_006220, KK1_020274, KK1_021010, KK1_049249
Integrase zinc-binding domain: KK1_046327, KK1_037175, KK1_019294, KK1_020274, KK1_049249
Uncharacterized: KK1_042757, KK1_035607, KK1_033398, KK1_006220, KK1_021010
H2C2 zinc finger, and Integrase zinc-binding domain: KK1_048428, KK1_047193, KK1_045789, KK1_042990, KK1_034984, KK1_031139, KK1_030980, KK1_030512, KK1_030516, KK1_030379, KK1_024948, KK1_024440, KK1_000604, KK1_001405, KK1_001563, KK1_001655, KK1_015175, KK1_015342, KK1_022988, KK1_023676, KK1_018566, KK1_012536, KK1_013635, KK1_008640, KK1_009020, KK1_009568, KK1_010390, KK1_005255, KK1_006562, KK1_006644, KK1_007377, KK1_007976, KK1_008033, KK1_049721, KK1_049191, KK1_049061, KK1_048930
H2C2 zinc finger, and Integrase zinc-binding domain: KK1_048428, KK1_047193, KK1_045789, KK1_042990, KK1_034984, KK1_031139, KK1_030980, KK1_030512, KK1_024948, KK1_024440, KK1_001655, KK1_018566, KK1_012536, KK1_008640, KK1_006644, KK1_049721, KK1_049191, KK1_048930
H2C2 zinc finger, and Integrase zinc-binding domain: KK1_047193, KK1_045789, KK1_031139, KK1_030512, KK1_024948, KK1_024440, KK1_001655, KK1_018566, KK1_008640, KK1_006644, KK1_049721, KK1_049191, KK1_048930
H2C2 zinc finger, and Integrase zinc-binding domain: KK1_047193, KK1_031139, KK1_030512, KK1_024440, KK1_001655, KK1_008640, KK1_049721, KK1_048930
H2C2 zinc finger, and DDE transposase retroviral integrase sub-family: KK1_030516, KK1_030379, KK1_000604, KK1_001563, KK1_015342, KK1_022988, KK1_023676, KK1_013635, KK1_009020, KK1_009568, KK1_010390, KK1_005255, KK1_006562, KK1_007976, KK1_008033, KK1_049061
H2C2 zinc finger, and DDE transposase retroviral integrase sub-family: KK1_030516, KK1_000604, KK1_001563, KK1_022988, KK1_023676, KK1_009020, KK1_005255, KK1_006562, KK1_008033, KK1_049061
Mixed, incl. H2C2 zinc finger: KK1_030516, KK1_023676, KK1_009020, KK1_008033, KK1_049061
Integrase zinc-binding domain, and DDE transposase retroviral integrase sub-family: KK1_049914, KK1_047979, KK1_046438, KK1_045783, KK1_045625, KK1_045425, KK1_045393, KK1_045286, KK1_045168, KK1_044946, KK1_044746, KK1_044359, KK1_043737, KK1_043511, KK1_042529, KK1_040500, KK1_039464, KK1_038412, KK1_038416, KK1_037246, KK1_034063, KK1_033470, KK1_029482, KK1_027952, KK1_026467, KK1_026018, KK1_002644, KK1_003091, KK1_003240, KK1_014305, KK1_014327, KK1_022980, KK1_023395, KK1_016470, KK1_016688, KK1_017833, KK1_018298, KK1_018848, KK1_011595, KK1_011897, KK1_012179, KK1_012591, KK1_008552, KK1_009470, KK1_006647, KK1_006827, KK1_020094, KK1_049307
Malate dehydrogenase (decarboxylating) (NADP+) activity, and Pyruvate kinase: KK1_029328, KK1_027657, KK1_000444, KK1_016168, KK1_010191, KK1_010405
Integrase zinc-binding domain, and DDE transposase retroviral integrase sub-family: KK1_049914, KK1_046438, KK1_045783, KK1_045625, KK1_045425, KK1_045393, KK1_045286, KK1_045168, KK1_044946, KK1_044746, KK1_044359, KK1_042529, KK1_040500, KK1_038412, KK1_034063, KK1_033470, KK1_029482, KK1_003240, KK1_014327, KK1_022980, KK1_023395, KK1_016688, KK1_017833, KK1_018298, KK1_011595, KK1_011897, KK1_012179, KK1_012591, KK1_006827, KK1_049307
Integrase zinc-binding domain, and DDE transposase retroviral integrase sub-family: KK1_049914, KK1_046438, KK1_045625, KK1_045393, KK1_045286, KK1_045168, KK1_044946, KK1_044746, KK1_044359, KK1_042529, KK1_040500, KK1_038412, KK1_034063, KK1_033470, KK1_003240, KK1_014327, KK1_022980, KK1_023395, KK1_016688, KK1_017833, KK1_018298, KK1_011595, KK1_012179, KK1_012591, KK1_049307
Integrase zinc-binding domain, and DDE transposase retroviral integrase sub-family: KK1_049914, KK1_046438, KK1_045625, KK1_045286, KK1_045168, KK1_044946, KK1_044746, KK1_044359, KK1_040500, KK1_038412, KK1_034063, KK1_003240, KK1_014327, KK1_022980, KK1_016688, KK1_017833, KK1_018298, KK1_011595, KK1_012179, KK1_049307
Integrase zinc-binding domain, and DDE transposase retroviral integrase sub-family: KK1_049914, KK1_045625, KK1_044946, KK1_044746, KK1_044359, KK1_040500, KK1_038412, KK1_034063, KK1_003240, KK1_014327, KK1_022980, KK1_018298, KK1_011595, KK1_012179, KK1_049307
Integrase zinc-binding domain, and DDE transposase retroviral integrase sub-family: KK1_045625, KK1_044946, KK1_044746, KK1_044359, KK1_038412, KK1_034063, KK1_003240, KK1_018298, KK1_011595, KK1_049307
Uncharacterized: KK1_045625, KK1_044946, KK1_044359, KK1_038412, KK1_034063
Tyrosinase copper-binding domain, and Integrase zinc-binding domain: KK1_043737, KK1_043511, KK1_039464, KK1_038416, KK1_026467, KK1_026018, KK1_002644, KK1_003091, KK1_014305, KK1_016470, KK1_018848, KK1_008552, KK1_009470, KK1_006647
Uncharacterized: KK1_043737, KK1_026467, KK1_026018, KK1_002644, KK1_016470
Uncharacterized: KK1_043511, KK1_038416, KK1_003091, KK1_018848, KK1_006647
Reverse transcriptase, RNase H-like domain, and Integrase zinc-binding domain: KK1_049186, KK1_047950, KK1_047732, KK1_046076, KK1_045543, KK1_042456, KK1_040615, KK1_037395, KK1_037261, KK1_037092, KK1_034983, KK1_034417, KK1_034182, KK1_032390, KK1_031339, KK1_030519, KK1_029655, KK1_028901, KK1_026443, KK1_024425, KK1_003164, KK1_014321, KK1_018681, KK1_011624, KK1_022647, KK1_009042, KK1_005636, KK1_006351, KK1_007061, KK1_020367, KK1_021407, KK1_046644, KK1_046727, KK1_049464, KK1_049656
Reverse transcriptase, RNase H-like domain, and Integrase zinc-binding domain: KK1_049186, KK1_047732, KK1_046076, KK1_045543, KK1_042456, KK1_040615, KK1_037395, KK1_037261, KK1_037092, KK1_034983, KK1_034417, KK1_034182, KK1_032390, KK1_030519, KK1_029655, KK1_026443, KK1_014321, KK1_018681, KK1_022647, KK1_005636, KK1_006351, KK1_007061, KK1_020367, KK1_046644, KK1_046727
Reverse transcriptase, RNase H-like domain, and Integrase zinc-binding domain: KK1_049186, KK1_047732, KK1_046076, KK1_045543, KK1_042456, KK1_040615, KK1_037395, KK1_037092, KK1_034983, KK1_034417, KK1_034182, KK1_030519, KK1_026443, KK1_005636, KK1_006351, KK1_007061, KK1_046644, KK1_046727
Reverse transcriptase, RNase H-like domain, and Integrase zinc-binding domain: KK1_047732, KK1_046076, KK1_045543, KK1_042456, KK1_040615, KK1_037395, KK1_037092, KK1_034417, KK1_030519, KK1_046644, KK1_046727
Reverse transcriptase, RNase H-like domain: KK1_047732, KK1_046076, KK1_045543, KK1_042456, KK1_034417
